One subsystem of EMBL GEMs Azospirillum brasilense Sp 7, a genome-scale metabolic model of Azospirillum brasilense Sp 7: 3 reactions and 1 gene.
The model file names no subsystems; reactions are grouped by the subsystem or pathway that their identifiers have in BiGG, VMH, KEGG or MetaCyc, so a group may be only a fragment of its pathway.

reaction | equation | compartment | EC | gene rule | PMID
Glucan hydrolysis by beta-1,4- and beta-1,3 glucosidase | 249 H2O + Beta-1,3/1,4-glucan (Barley, n=1500, Glc beta1->3,4 Glc) => 250 Beta-1,3/1,4-glucan (Barley, n=6, Glc beta1->3,4 Glc) | extracellular space | - | OH82_RS31235 [WP_035682499_1] | -
Glucan hydrolysis by beta-1,4- and beta-1,3 glucosidase | 309 H2O + Beta-1,3/1,4-glucan (Barley, n=1500, Glc beta1->3,4 Glc) => 180 Beta-1,3/1,4-glucan (Barley, n=4, Glc beta1->3,4 Glc) + 130 Beta-1,3/1,4-glucan (Barley, n=6, Glc beta1->3,4 Glc) | extracellular space | - | OH82_RS31235 [WP_035682499_1] | -
Glucan hydrolysis by beta-1,4- and beta-1,3 glucosidase | 374 H2O + Beta-1,3/1,4-glucan (Barley, n=1500, Glc beta1->3,4 Glc) => 375 Beta-1,3/1,4-glucan (Barley, n=4, Glc beta1->3,4 Glc) | extracellular space | - | OH82_RS31235 [WP_035682499_1] | -

Subsystem: Glucan Metabolism